Organism: Setaria italica
Source: SetariaCyc table of 20230103 (computationally predicted pathway/genome database)

Reaction steps:
1. L-tryptophan => 3-aminomethylindole
   no enzyme is linked to this step in the database
2. S-adenosyl-L-methionine + 3-aminomethylindole => N-methyl-3-aminomethylindole + S-adenosyl-L-homocysteine + H+ (EC 2.1.1.-)
   enzyme: 3-aminomethylindole N-methyltransferase, encoded by Seita.7G022900, Seita.8G203300, Seita.8G126900, Seita.8G191700, Seita.8G210100, Seita.8G126500
3. S-adenosyl-L-methionine + N-methyl-3-aminomethylindole => gramine + S-adenosyl-L-homocysteine + H+ (EC 2.1.1.-)
   enzyme: N-methyl-3-aminomethylindole N-methyltransferase, encoded by Seita.7G022900, Seita.8G203300, Seita.8G126900, Seita.8G191700, Seita.8G210100, Seita.8G126500

Genes (6): Seita.7G022900, Seita.8G203300, Seita.8G126900, Seita.8G191700, Seita.8G210100, Seita.8G126500

Pathway name: gramine biosynthesis

Identifier: PWY-5467
Pathway class: Indole Alkaloid Biosynthesis
Expected taxonomic range: commelinids
Expected taxonomic range: commelinids
References: PMID 16930646, 16664431, 11673626, 7020159

Summary (from the reference record of this pathway):
Gramine is a simple indole alkaloid. It is found in certain wild and cultivated barley lines. Accumulation of gramine in barley is subjected to both developmental and environmental control. The highest content of gramine is found in young leaves, particularly in the first leaf. Each successive leaf contains less gramine. Heat can induce the accumulation of gramine, but only if the leaves were expanding while exposed to high temperature. In barley, gramine was reported as an antifungal defense compound[PMID 11673626], and was anti-aphids. Gramine was also reported toxic to Meadow voles (filed mice)[PMID 7020159]. Gramine is synthesized from tryptophan via 3-aminomethylindole (AMI), involving two well-characterized N-methylation steps. Yet the step from trytophan to AMI is still not well characterized, except that it was thought to be the rate-limiting step[PMID 16664431].
